Organism: Manihot esculenta
Source: MapMan bin assignment (MapMan store resource 540)

Genes assigned to this bin (2):
- LOC110612403 (serine/threonine-protein phosphatase 4 regulatory subunit 3A)
- LOC110601481 (serine/threonine-protein phosphatase 4 regulatory subunit 3)

MapMan bin: Cell division > meiotic recombination > meiotic crossover > class I interference-sensitive crossover pathway > PP4 phosphatase complex > regulatory component PP4R3
Identifier: 13.3.5.1.11.3
Parent bin: Cell division > meiotic recombination > meiotic crossover > class I interference-sensitive crossover pathway > PP4 phosphatase complex
